Pathway: Taurine and hypotaurine metabolism - Klebsiella variicola DSM 15968
KEGG pathway kvq00430
Organism: Klebsiella variicola DSM 15968 (Prokaryotes > Bacteria > Enterobacteria > Klebsiella)
Genes are placed on KEGG's reference pathway by orthology. The organism may not use every step.
Class: Metabolism > Metabolism of other amino acids

## Phosphate acetyltransferase-acetate kinase pathway, acetyl-CoA => acetate (module M00579, complete in this genome)
(1) Acetyl-CoA <=> Acetyl phosphate. Acetyl-CoA + Orthophosphate <=> CoA + Acetyl phosphate (R00230, EC 2.3.1.8). Catalysed by phosphate acetyltransferase: SP68_07490; putative phosphotransacetylase: SP68_17800.
(2) Acetyl phosphate <=> Acetate. ATP + Acetate <=> ADP + Acetyl phosphate (R00315, EC 2.7.2.1). Catalysed by acetate kinase: SP68_07485.

## Further reactions
2-Oxoglutarate + Taurine => L-Glutamate + Sulfoacetaldehyde. Taurine + 2-Oxoglutarate <=> Sulfoacetaldehyde + L-Glutamate (R01684, EC 2.6.1.55). Catalysed by taurine---2-oxoglutarate transaminase: SP68_21405.
Sulfoacetaldehyde => 2-Hydroxyethanesulfonate. Sulfoacetaldehyde + NADPH + H+ <=> 2-Hydroxyethanesulfonate + NADP+ (R02600, EC 1.1.1.313). Catalysed by sulfoacetaldehyde reductase: SP68_21400.
Taurine => 5-L-Glutamyl-taurine. (5-L-Glutamyl)-peptide + Taurine <=> Peptide + 5-L-Glutamyl-taurine (R01687, EC 2.3.2.2). Catalysed by gamma-glutamyltranspeptidase / glutathione hydrolase: SP68_13185.
Taurine => Aminoacetaldehyde + Sulfite. Taurine + 2-Oxoglutarate + Oxygen <=> Sulfite + Aminoacetaldehyde + Succinate + CO2 (R05320, EC 1.14.11.17). Catalysed by taurine dioxygenase: SP68_20045.

## Modules complete in this genome
Phosphate acetyltransferase-acetate kinase pathway, acetyl-CoA => acetate (M00579)
